Organism: Limnobaculum parvum. Proteins placed by automatic annotation (unreviewed entries).

Sub-pathway: protoheme from protoporphyrin-IX
Step 1 of 1: protoporphyrin ferrochelatase (EC 4.98.1.1); coproporphyrin ferrochelatase (EC 4.99.1.9). Genes: hemH (HYN51_04110, A0A2Y9U2L9)
  heme b + 2 H(+) = protoporphyrin IX + Fe(2+) [RHEA:22584]
  Fe-coproporphyrin III + 2 H(+) = coproporphyrin III + Fe(2+) [RHEA:49572]

Not placed at a step:
Other members. Genes: HYN51_09660 (A0A2Y9TZ30)

Pathway: protoheme biosynthesis (porphyrin-containing compound metabolism) in Limnobaculum parvum.
